# Polyketide sugar unit biosynthesis - Desulfomonile tiedjei
KEGG pathway dti00523
Organism: Desulfomonile tiedjei (Prokaryotes > Bacteria > Thermodesulfobacteriota > Desulfomonile)
Derived from the reference map by orthology, which does not show that the pathway is active here.
Class: Metabolism > Metabolism of terpenoids and polyketides

dTDP-L-Rha biosynthesis, Glc-1P => dTDP-L-Rha (module M00793, complete in this genome):
(1) D-Glucose 1-phosphate => dTDP-glucose. dTTP + D-Glucose 1-phosphate <=> Diphosphate + dTDP-glucose (R02328, EC 2.7.7.24). Catalysed by glucose-1-phosphate thymidylyltransferase: Desti_0390, Desti_0471.
(2) dTDP-glucose => dTDP-4-oxo-6-deoxy-D-glucose. dTDP-glucose <=> dTDP-4-oxo-6-deoxy-D-glucose + H2O (R06513, EC 4.2.1.46). Catalysed by dTDP-glucose 4,6-dehydratase: Desti_0473.
(3) dTDP-4-oxo-6-deoxy-D-glucose <=> dTDP-4-dehydro-beta-L-rhamnose (R06514, EC 5.1.3.13). Catalysed by dTDP-4-dehydrorhamnose 3,5-epimerase: Desti_0472.
(4) dTDP-4-dehydro-beta-L-rhamnose => dTDP-L-rhamnose. dTDP-L-rhamnose + NADP+ <=> dTDP-4-dehydro-beta-L-rhamnose + NADPH + H+ (R02777, EC 1.1.1.133). Catalysed by dTDP-4-dehydrorhamnose reductase: Desti_0546.

Further reactions:
- dTDP-6-deoxy-beta-L-talose <=> dTDP-L-rhamnose (R10279, EC 5.1.3.25). Catalysed by dTDP-L-rhamnose 4-epimerase: Desti_2390.

Modules complete in this genome:
- dTDP-L-Rha biosynthesis, Glc-1P => dTDP-L-Rha (M00793)
